Organism: Oncorhynchus tshawytscha. Proteins placed by automatic annotation (unreviewed entries).

Sub-pathway: acetoacetyl-CoA from succinyl-CoA
Step 1 of 1: 3-oxoacid CoA-transferase (EC 2.8.3.5). Genes: oxct1a (A0A8C8ERC1), LOC112230953 (A0A8C8EW86), LOC112262590 (A0A8C8FP00)
  a 3-oxo acid + succinyl-CoA = a 3-oxoacyl-CoA + succinate [RHEA:24564]
Step 1 of 1: 3-oxoacid CoA-transferase (EC 2.8.3.5). Genes: oxct1a (A0A8C8D4S4), LOC112262590 (A0A8C8DCQ4), LOC112230953 (A0A8C8EWC3)
  a 3-oxo acid + succinyl-CoA = a 3-oxoacyl-CoA + succinate [RHEA:24564]
  acetoacetate + succinyl-CoA = acetoacetyl-CoA + succinate [RHEA:25480]

Pathway: succinyl-CoA degradation (ketone metabolism) in Oncorhynchus tshawytscha.
